Cellular respiration > oxidative phosphorylation > NADH dehydrogenase complex > module N (electron input)
Lotus japonicus, MapMan bin assignment (PLAZA 5.0)

Identifier: 2.4.1.1
Parent bin: Cellular respiration > oxidative phosphorylation > NADH dehydrogenase complex
Child terms with annotated genes: Cellular respiration > oxidative phosphorylation > NADH dehydrogenase complex > module N (electron input) > component NQO1 (1); Cellular respiration > oxidative phosphorylation > NADH dehydrogenase complex > module N (electron input) > component NQO2 (1); Cellular respiration > oxidative phosphorylation > NADH dehydrogenase complex > module N (electron input) > component NQO3 (1)

Cellular respiration > oxidative phosphorylation > NADH dehydrogenase complex > module N (electron input) > component NQO1 (1):
- Lj6g0022289

Cellular respiration > oxidative phosphorylation > NADH dehydrogenase complex > module N (electron input) > component NQO2 (1):
Lj3g0018932

Cellular respiration > oxidative phosphorylation > NADH dehydrogenase complex > module N (electron input) > component NQO3 (1):
Lj6g0025109
